A KEGG organism pathway
Organism: Mycobacterium stomatepiae (Prokaryotes > Bacteria > Actinomycetota > Mycobacterium)
Genes are placed on KEGG's reference pathway by orthology. The organism may not use every step.

[Reactions]
Homogentisate => 4-Maleylacetoacetate. Homogentisate + Oxygen <=> 4-Maleylacetoacetate (R02519, EC 1.13.11.5). Catalysed by homogentisate 1,2-dioxygenase: hmgA_1 (MSTO_22270), hmgA_2 (MSTO_59900).
Acrylamide => Acrylic acid. Acrylic acid + Ammonia <=> Acrylamide + H2O (R05551, EC 3.5.1.4). Catalysed by amidase: MSTO_13050, amiC (MSTO_17690), amiB2 (MSTO_53360), amiA2 (MSTO_57740).
2-Phenylacetamide => Phenylacetic acid. 2-Phenylacetamide + H2O <=> Phenylacetic acid + Ammonia (R02540, EC 3.5.1.4). Catalysed by amidase: MSTO_13050, amiC, amiB2, amiA2.
Phenylacetonitrile => Phenylacetic acid. Phenylacetonitrile + 2 H2O <=> Phenylacetic acid + Ammonia (R07855, EC 3.5.5.1). Catalysed by nitrilase: MSTO_35290.

The pathway described above: Styrene degradation - Mycobacterium stomatepiae
KEGG pathway msto00643
Class: Metabolism > Xenobiotics biodegradation and metabolism
